# Glycine, serine and threonine metabolism - Candida dubliniensis
KEGG pathway cdu00260
Organism: Candida dubliniensis (Eukaryotes > Fungi > Ascomycetes > Pichiomycetes)
Derived from the reference map by orthology, which does not show that the pathway is active here.
Class: Metabolism > Amino acid metabolism

Threonine biosynthesis, aspartate => homoserine => threonine (module M00018, complete in this genome)
1) L-Aspartate => 4-Phospho-L-aspartate. ATP + L-Aspartate <=> ADP + 4-Phospho-L-aspartate (R00480, EC 2.7.2.4). Catalysed by aspartate kinase: CD36_45140.
2) 4-Phospho-L-aspartate => L-Aspartate 4-semialdehyde. L-Aspartate 4-semialdehyde + Orthophosphate + NADP+ <=> 4-Phospho-L-aspartate + NADPH + H+ (R02291, EC 1.2.1.11). Catalysed by aspartate-semialdehyde dehydrogenase: CD36_17220.
3) L-Aspartate 4-semialdehyde <=> L-Homoserine. L-Homoserine + NAD+ <=> L-Aspartate 4-semialdehyde + NADH + H+ (R01773, EC 1.1.1.3). Catalysed by homoserine dehydrogenase: CD36_02440. Alternatively: L-Homoserine + NADP+ <=> L-Aspartate 4-semialdehyde + NADPH + H+ (R01775, EC 1.1.1.3). Catalysed by homoserine dehydrogenase: CD36_02440.
4) L-Homoserine => O-Phospho-L-homoserine. ATP + L-Homoserine <=> ADP + O-Phospho-L-homoserine (R01771, EC 2.7.1.39). Catalysed by homoserine kinase: CD36_50650.
5) O-Phospho-L-homoserine => L-Threonine. O-Phospho-L-homoserine + H2O <=> L-Threonine + Orthophosphate (R01466, EC 4.2.3.1). Catalysed by threonine synthase: CD36_52080.

Serine biosynthesis, glycerate-3P => serine (module M00020, complete in this genome)
1) 3-Phospho-D-glycerate <=> 3-Phosphonooxypyruvate. 3-Phospho-D-glycerate + NAD+ <=> 3-Phosphonooxypyruvate + NADH + H+ (R01513, EC 1.1.1.95). Catalysed by D-3-phosphoglycerate dehydrogenase / 2-oxoglutarate reductase: CD36_11260.
2) 3-Phosphonooxypyruvate <=> O-Phospho-L-serine. O-Phospho-L-serine + 2-Oxoglutarate <=> 3-Phosphonooxypyruvate + L-Glutamate (R04173, EC 2.6.1.52). Catalysed by phosphoserine aminotransferase: CD36_20600.
3) O-Phospho-L-serine => L-Serine. O-Phospho-L-serine + H2O <=> L-Serine + Orthophosphate (R00582, EC 3.1.3.3). Catalysed by phosphoserine phosphatase: CD36_17680.

Glycine cleavage system (module M00621, complete in this genome)
1) Glycine + Lipoylprotein <=> [Protein]-S8-aminomethyldihydrolipoyllysine + CO2 (R03425, EC 1.4.4.2). Catalysed by glycine cleavage system P protein (glycine dehydrogenase): CD36_07910.
2) [Protein]-S8-aminomethyldihydrolipoyllysine + Tetrahydrofolate <=> Dihydrolipoylprotein + 5,10-Methylenetetrahydrofolate + Ammonia (R04125, EC 2.1.2.10). Catalysed by glycine cleavage system T protein (aminomethyltransferase): CD36_62730.
3) Dihydrolipoylprotein => Lipoylprotein. Dihydrolipoylprotein + NAD+ <=> Lipoylprotein + NADH + H+ (R03815, EC 1.8.1.4). Catalysed by dihydrolipoyl dehydrogenase: CD36_33030.
4) From the substrate of step 2: Glycine + Tetrahydrofolate => Ammonia + 5,10-Methylenetetrahydrofolate. Glycine + Tetrahydrofolate + NAD+ <=> 5,10-Methylenetetrahydrofolate + Ammonia + CO2 + NADH + H+ (R01221, EC 1.4.1.27). Catalysed by glycine cleavage system P protein (glycine dehydrogenase): CD36_07910; dihydrolipoyl dehydrogenase: CD36_33030; glycine cleavage system T protein (aminomethyltransferase): CD36_62730; glycine cleavage system H protein: CD36_12660.

Cysteine biosynthesis, homocysteine + serine => cysteine (module M00338, complete in this genome)
1) L-Serine + L-Homocysteine => L-Cystathionine. L-Serine + L-Homocysteine <=> L-Cystathionine + H2O (R01290, EC 4.2.1.22). Catalysed by cystathionine beta-synthase: CD36_01710.
2) L-Cystathionine <=> L-Cysteine. L-Cystathionine + H2O <=> L-Cysteine + Ammonia + 2-Oxobutanoate (R01001, EC 4.4.1.1). Catalysed by cystathionine gamma-lyase: CD36_33930.

Further reactions
  Glycine <=> L-Serine. 5,10-Methylenetetrahydrofolate + Glycine + H2O <=> Tetrahydrofolate + L-Serine (R00945, EC 2.1.2.1). Catalysed by glycine hydroxymethyltransferase: SHM2 (CD36_64270), CD36_72980.
  L-Serine => Pyruvate. L-Serine <=> Pyruvate + Ammonia (R00220, EC 4.3.1.17, 4.3.1.19). Catalysed by threonine dehydratase: CD36_20580; L-serine/L-threonine ammonia-lyase: CD36_16150, CD36_86200.
  L-Threonine <=> Glycine. L-Threonine <=> Glycine + Acetaldehyde (R00751, EC 4.1.2.48). Catalysed by threonine aldolase: CD36_09840, CD36_30270.
  Glycine => Glyoxylate. Glycine + H2O + Oxygen <=> Glyoxylate + Ammonia + Hydrogen peroxide (R00366, EC 1.4.3.3). Catalysed by D-amino-acid oxidase: CD36_50460, CD36_03420, CD36_43150.
  Aminoacetone => Methylglyoxal. Aminoacetone + H2O + Oxygen <=> Methylglyoxal + Ammonia + Hydrogen peroxide (R02529, EC 1.4.3.21). Catalysed by primary-amine oxidase: CD36_17890, CD36_21000.
  Glycine <=> Glyoxylate. Glycine + 2-Oxoglutarate <=> Glyoxylate + L-Glutamate (R00372, EC 2.6.1.44). Catalysed by alanine-glyoxylate transaminase / serine-glyoxylate transaminase / serine-pyruvate transaminase: CD36_64910.
  Glycine => 5-Aminolevulinate. Succinyl-CoA + Glycine <=> 5-Aminolevulinate + CoA + CO2 (R00830, EC 2.3.1.37). Catalysed by 5-aminolevulinate synthase: CD36_26880.
  Glycine <=> L-Allothreonine. L-Allothreonine <=> Glycine + Acetaldehyde (R06171, EC 4.1.2.48). Catalysed by threonine aldolase: CD36_09840, CD36_30270.
  L-Allothreonine => L-2-Amino-3-oxobutanoic acid. L-Allothreonine + NADP+ <=> L-2-Amino-3-oxobutanoic acid + NADPH + H+ (R10851, EC 1.1.1.381). Catalysed by 3-hydroxy acid dehydrogenase / malonic semialdehyde reductase: CD36_41510.
  L-Threonine => 2-Oxobutanoate. L-Threonine <=> 2-Oxobutanoate + Ammonia (R00996, EC 4.3.1.19). Catalysed by threonine dehydratase: CD36_20580; L-serine/L-threonine ammonia-lyase: CD36_16150, CD36_86200.
  L-Serine <=> Hydroxypyruvate. L-Serine + Pyruvate <=> Hydroxypyruvate + L-Alanine (R00585, EC 2.6.1.51). Catalysed by alanine-glyoxylate transaminase / serine-glyoxylate transaminase / serine-pyruvate transaminase: CD36_64910.
  L-Serine <=> Glycine. L-Serine + Glyoxylate <=> Hydroxypyruvate + Glycine (R00588, EC 2.6.1.45). Catalysed by alanine-glyoxylate transaminase / serine-glyoxylate transaminase / serine-pyruvate transaminase: CD36_64910.
  L-Serine => L-Cysteine. L-Serine + Hydrogen sulfide <=> L-Cysteine + H2O (R00891, EC 4.2.1.22). Catalysed by cystathionine beta-synthase: CD36_01710.
  L-Serine => Phosphatidylserine. CDP-diacylglycerol + L-Serine <=> CMP + Phosphatidylserine (R01800, EC 2.7.8.8). Catalysed by CDP-diacylglycerol---serine O-phosphatidyltransferase: CD36_10550.
  L-Serine => L-Tryptophan. L-Serine + Indoleglycerol phosphate <=> L-Tryptophan + D-Glyceraldehyde 3-phosphate + H2O (R02722, EC 4.2.1.20). Catalysed by tryptophan synthase: CD36_45650.
  D-Glycerate => 3-Phospho-D-glycerate. ATP + D-Glycerate <=> ADP + 3-Phospho-D-glycerate (R01514, EC 2.7.1.31). Catalysed by D-glycerate 3-kinase: CD36_34760.
  2-Phospho-D-glycerate <=> 3-Phospho-D-glycerate (R01518, EC 5.4.2.11). Catalysed by 2,3-bisphosphoglycerate-dependent phosphoglycerate mutase: CD36_18020, CD36_04070.

Modules complete in this genome
  Serine biosynthesis, glycerate-3P => serine (M00020)
  Cysteine biosynthesis, homocysteine + serine => cysteine (M00338)
  Threonine biosynthesis, aspartate => homoserine => threonine (M00018)
  Glycine cleavage system (M00621)
